Streptococcus intermedius JTH08
===============================

Carbohydrate-active enzymes of this genome, by CAZy family (locus or protein name [GenBank protein]).
Taxonomy ID: 591365
Lineage: cellular organisms; Bacteria; Bacillati; Bacillota; Bacilli; Lactobacillales; Streptococcaceae; Streptococcus; Streptococcus anginosus group; Streptococcus intermedius
Glycoside Hydrolases (GH) in 33 proteins; GlycosylTransferases (GT) in 23 proteins; Polysaccharide Lyases (PL) in 2 proteins; Carbohydrate Esterases (CE) in 2 proteins; Carbohydrate-Binding Modules (CBM) in 15 proteins

GH1 (5): SCIM_0223 (BglA) [BAM22877.1]; SCIM_0229 (fragment) [BAM22883.1]; SCIM_0516 (BglA) [BAM23170.1]; SCIM_1140 (LacG) [BAM23794.1]; SCIM_1308 [BAM23962.1]
GH2+CBM32+CBM32+GH20 (1): SCIM_1144 [BAM23798.1]
GH13 (3): SCIM_0234 (AmyA) [BAM22888.1]; SCIM_0422 (DexS) [BAM23076.1]; SCIM_0786 (AmY) [BAM23440.1]
GH20 (1): SCIM_0570 [BAM23224.1]
GH23 (1): SCIM_0863 [BAM23517.1]
GH25 (2): SCIM_0599 [BAM23253.1]; SCIM_0606 [BAM23260.1]
GH32 (2): SCIM_1181 [BAM23835.1]; SCIM_1318 (ScrB) [BAM23972.1]
GH35 (1): SCIM_0045 [BAM22699.1]
GH38 (1): SCIM_0568 [BAM23222.1]
GH73 (1): SCIM_0712 (Mur2) [BAM23366.1]
GH77 (1): SCIM_1628 (possible fragment) [BAM24280.1]
GH85+CBM32 (1): SCIM_0565 [BAM23219.1]
GH88 (1): SCIM_1354 [BAM24008.1]
GH92 (1): SCIM_0566 [BAM23220.1]
GH125 (1): SCIM_0567 [BAM23221.1]
GH170 (1): SCIM_0072 [BAM22726.1]
GHnc (1): SCIM_0770 [BAM23424.1]
GT2 (6): SCIM_0656 (RgpB) [BAM23310.1]; SCIM_0653 (GtrB) [BAM23307.1]; SCIM_0245 [BAM22899.1]; SCIM_0647 [BAM23301.1]; SCIM_1574 [BAM24226.1]; SCIM_0650 [BAM23304.1]
GT4 (6): SCIM_0655 (RgpA) [BAM23309.1]; SCIM_0659 (RgpE) [BAM23313.1]; SCIM_0672 (CpoA) [BAM23326.1]; SCIM_0673 [BAM23327.1]; SCIM_1394 [BAM24048.1]; SCIM_1575 [BAM24227.1]
GT5 (1): SCIM_1114 (GlgA) [BAM23768.1]
GT8 (2): SCIM_1243 (fragment) [BAM23897.1]; SCIM_1244 (fragment) [BAM23898.1]
GT28 (1): SCIM_0408 (MurG) [BAM23062.1]
GT35 (2): SCIM_1627 (MalP) [BAM24279.1]; SCIM_1113 (GlgP) [BAM23767.1]
GT51 (3): SCIM_0099 (Pbp2A) [BAM22753.1]; SCIM_0357 (Pbp1A) [BAM23011.1]; SCIM_1509 (Pbp1B) [BAM24161.1]
GT119 (2): SCIM_0600 (FtsW) [BAM23254.1]; SCIM_0541 (RodA) [BAM23195.1]
PL12 (1): SCIM_1349 [BAM24003.1]
CE4 (1): SCIM_0987 [BAM23641.1]
CE9 (1): SCIM_0309 [BAM22963.1]
CBM16+GH16 (1): SCIM_0216 [BAM22870.1]
CBM40+GH33 (1): SCIM_0012 (NanA) [BAM22666.1]
CBM41+CBM41+CBM48+GH13 (1): SCIM_1403 [BAM24056.1]
CBM41+CBM48+GH13 (1): SCIM_0892 [BAM23546.1]
CBM48+GH13 (1): SCIM_1117 (GlgB) [BAM23771.1]
CBM50 (2): SCIM_1682 [BAM24334.1]; SCIM_1502 [BAM24154.1]
CBM50+GHnc (1): SCIM_1686 [BAM24338.1]
CBM68+CBM48+GH13 (1): SCIM_1634 [BAM24286.1]
CBM70+PL8 (1): SCIM_1362 [BAM24016.1]